Pentose and glucuronate interconversions in Candida dubliniensis (strain CD36 / ATCC MYA-646 / CBS 7987 / NCPF 3949 / NRRL Y-17841)
Subsystem of Path2Models BMID000000140230, a genome-scale metabolic model of Candida dubliniensis (strain CD36 / ATCC MYA-646 / CBS 7987 / NCPF 3949 / NRRL Y-17841). It holds 5 reactions and 5 genes.
The model assigns no subsystems; reactions are grouped by the KEGG pathway of their KEGG reaction, so a group may be only a fragment of its pathway. Arrows are two-way because the pipeline did not curate directions.

1. D-Ribulose-5-phosphate 3-epimerase (MNXR4653_i), EC 5.1.3.1
   D-xylulose 5-phosphate(2-) ⇌ D-ribulose 5-phosphate(2-)  (intracellular)
   Genes: CD36_70360
   KEGG R01529

2. ATP:D-xylulose 5-phosphotransferase (MNXR35620_i), EC 2.7.1.17
   H(+) + D-xylulose 5-phosphate(2-) + ADP ⇌ ATP + D-Xylulose  (intracellular)
   Genes: XKS1
   KEGG R01639

3. Xylitol:NAD+ 2-oxidoreductase (D-xylulose-forming) (MNXR32599_i), EC 1.1.1.9
   H(+) + NADH(2-) + D-Xylulose ⇌ xylitol + NAD(+)  (intracellular)
   Genes: XYL2
   KEGG R01896

4. UTP:alpha-D-glucose-1-phosphate uridylyltransferase (MNXR37123_i), EC 2.7.7.9
   H(+) + diphosphate(3-) + UDP-D-glucose(2-) ⇌ H(+) + UTP (3-) + alpha-D-glucose 1-phosphate(2-)  (intracellular)
   Genes: UGP1
   KEGG R00289

5. 2,5-dioxopentanoate:NADP+ 5-oxidoreductase (MNXR5727_i), EC 1.2.1.-, 1.2.1.26, 1.2.1.3
   H2O + NADP(+) + 2,5-dioxopentanoate ⇌ 2 H(+) + 2-oxoglutarate + NADPH  (intracellular)
   Genes: ALD5
   KEGG R00264